MapMan bin: Protein biosynthesis > aminoacyl-tRNA synthetase activities > tryptophan-tRNA ligase
Species: Zea mays
Database: MapMan bin assignment (MapMan store resource 537)
Identifier: 17.2.20
Parent bin: Protein biosynthesis > aminoacyl-tRNA synthetase activities

Genes assigned to this bin (2):
- LOC100272291 (uncharacterized LOC100272291)
- LOC100282419 (uncharacterized LOC100282419)
